Biotin biosynthesis in Tumebacillus avium AR23208

Genome GCF_002162355.1 (Bacilli); 8 of 8 orthologous groups present.

- UbiE, Ubiquinone/menaquinone biosynthesis C-methylase UbiE/MenG (COG2226): CBW65_RS01405 (WP_087455246.1, 253 aa), CBW65_RS03200 (WP_087459100.1, 353 aa), CBW65_RS04045 (WP_087455713.1, 239 aa), CBW65_RS04375 (WP_087455777.1, 260 aa), CBW65_RS06565 (WP_087456180.1, 200 aa), CBW65_RS09755 (WP_087456625.1, 243 aa), CBW65_RS10235 (WP_087456710.1, 264 aa), CBW65_RS15235 (WP_087457566.1, 249 aa), CBW65_RS17805 (WP_087457972.1, 261 aa), CBW65_RS18885 (WP_087458153.1, 4236 aa), CBW65_RS18940 (WP_198299662.1, 2332 aa), CBW65_RS19840 (WP_087458329.1, 245 aa), CBW65_RS22855 (WP_087458859.1, 253 aa)
- CypX, Cytochrome P450 (COG2124; EC 1.14.14.46): CBW65_RS03785 (WP_198299744.1, 395 aa)
  a C2-C8-saturated long-chain fatty acyl-[ACP] + 2 reduced [flavodoxin] + 3 O2 = 6-carboxyhexanoyl-[ACP] + a fatty aldehyde + 2 oxidized [flavodoxin] + 3 H2O + 3 H(+)
- BioW, Pimeloyl-CoA synthetase (COG1424; EC 6.2.1.14): CBW65_RS01040 (WP_087455180.1, 265 aa)
  heptanedioate + ATP + CoA = 6-carboxyhexanoyl-CoA + AMP + diphosphate
- BioF, 7-keto-8-aminopelargonate synthetase (COG0156; EC 2.3.1.47): CBW65_RS01030 (WP_087455178.1, 387 aa)
  6-carboxyhexanoyl-[ACP] + L-alanine + H(+) = (8S)-8-amino-7-oxononanoate + holo-[ACP] + CO2
- BioA, Adenosylmethionine-8-amino-7-oxononanoate aminotransferase (COG0161; EC 2.6.1.62): CBW65_RS01035 (WP_087455179.1, 464 aa)
  (8S)-8-amino-7-oxononanoate + S-adenosyl-L-methionine = S-adenosyl-4-methylsulfanyl-2-oxobutanoate + (7R,8S)-7,8-diammoniononanoate
- BioD, Dethiobiotin synthetase (COG0132; EC 6.3.3.3): CBW65_RS01025 (WP_087455177.1, 226 aa)
  (7R,8S)-7,8-diammoniononanoate + CO2 + ATP = (4R,5S)-dethiobiotin + ADP + phosphate + 3 H(+)
- BioB, Biotin synthase (COG0502; EC 2.8.1.6): CBW65_RS01020 (WP_087455176.1, 331 aa)
  (4R,5S)-dethiobiotin + (sulfur carrier)-SH + 2 reduced [2Fe-2S]-[ferredoxin] + 2 S-adenosyl-L-methionine = (sulfur carrier)-H + biotin + 2 5'-deoxyadenosine + 2 L-methionine + 2 oxidized [2Fe-2S]-[ferredoxin]
- BirA2, Biotin-protein ligase (COG0340; EC 6.3.4.15): CBW65_RS19570 (WP_087458280.1, 323 aa)
  biotin + L-lysyl-[protein] + ATP = N(6)-biotinyl-L-lysyl-[protein] + AMP + diphosphate + H(+)
